Pathway: Thiamine metabolism - Levilactobacillus brevis ATCC 367
KEGG pathway lbr00730
Organism: Levilactobacillus brevis ATCC 367 (Prokaryotes > Bacteria > Bacilli > Levilactobacillus)
Derived from the reference map by orthology, which does not show that the pathway is active here.
Class: Metabolism > Metabolism of cofactors and vitamins

## Thiamine salvage pathway, HMP/HET => TMP (module M00899, complete in this genome)
1) 5-(2-Hydroxyethyl)-4-methylthiazole => 4-Methyl-5-(2-phosphooxyethyl)thiazole. ATP + 5-(2-Hydroxyethyl)-4-methylthiazole <=> ADP + 4-Methyl-5-(2-phosphooxyethyl)thiazole (R04448, EC 2.7.1.50). Catalysed by hydroxyethylthiazole kinase: LVIS_2099.
2) New starting compound: 4-Amino-5-hydroxymethyl-2-methylpyrimidine => 4-Amino-2-methyl-5-(phosphooxymethyl)pyrimidine. ATP + 4-Amino-5-hydroxymethyl-2-methylpyrimidine <=> ADP + 4-Amino-2-methyl-5-(phosphooxymethyl)pyrimidine (R03471, EC 2.7.1.49). Catalysed by hydroxymethylpyrimidine/phosphomethylpyrimidine kinase: LVIS_1934, LVIS_2098.
3) 4-Amino-2-methyl-5-(phosphooxymethyl)pyrimidine => 4-Amino-5-hydroxymethyl-2-methylpyrimidine diphosphate. ATP + 4-Amino-2-methyl-5-(phosphooxymethyl)pyrimidine <=> ADP + 4-Amino-5-hydroxymethyl-2-methylpyrimidine diphosphate (R04509, EC 2.7.4.7). Catalysed by hydroxymethylpyrimidine/phosphomethylpyrimidine kinase: LVIS_1934, LVIS_2098.
4) 4-Amino-5-hydroxymethyl-2-methylpyrimidine diphosphate + 4-Methyl-5-(2-phosphooxyethyl)thiazole => Thiamin monophosphate. 4-Amino-5-hydroxymethyl-2-methylpyrimidine diphosphate + 4-Methyl-5-(2-phosphooxyethyl)thiazole <=> Diphosphate + Thiamin monophosphate (R03223, EC 2.5.1.3). Catalysed by thiamine-phosphate pyrophosphorylase: LVIS_2097.

## Further reactions
- Adenylyl-[sulfur-carrier protein] => Thiocarboxy-[sulfur-carrier protein]. [Enzyme]-S-sulfanylcysteine + Adenylyl-[sulfur-carrier protein] + Reduced acceptor <=> AMP + Thiocarboxy-[sulfur-carrier protein] + [Enzyme]-cysteine + Acceptor (R07461, EC 2.8.1.4). Catalysed by tRNA uracil 4-sulfurtransferase: LVIS_1255.
- 4-Amino-5-hydroxymethyl-2-methylpyrimidine diphosphate + 2-(2-Carboxy-4-methylthiazol-5-yl)ethyl phosphate => Thiamin monophosphate. 4-Amino-5-hydroxymethyl-2-methylpyrimidine diphosphate + 2-(2-Carboxy-4-methylthiazol-5-yl)ethyl phosphate <=> Thiamin monophosphate + Diphosphate + CO2 (R10712, EC 2.5.1.3). Catalysed by thiamine-phosphate pyrophosphorylase: LVIS_2097.
- Thiamin monophosphate => Thiamine. Thiamin monophosphate + H2O <=> Thiamine + Orthophosphate (R02135, EC 3.1.3.100). Catalysed by ribosome biogenesis GTPase / thiamine phosphate phosphatase: LVIS_0907, LVIS_0961.
- Thiamine => Thiamin diphosphate. ATP + Thiamine <=> AMP + Thiamin diphosphate (R00619, EC 2.7.6.2). Catalysed by thiamine pyrophosphokinase: LVIS_0959.
- Thiamin diphosphate => Thiamin monophosphate. Thiamin diphosphate + H2O <=> Thiamin monophosphate + Orthophosphate (R00615, EC 3.6.1.-). Catalysed by ribosome biogenesis GTPase / thiamine phosphate phosphatase: LVIS_0907, LVIS_0961.
- Thiamin diphosphate => Thiamin triphosphate. Thiamin diphosphate + ADP <=> Thiamin triphosphate + AMP (R11319, EC 2.7.4.3). Catalysed by adenylate kinase: LVIS_1669.
- Thiamine => 4-Amino-5-hydroxymethyl-2-methylpyrimidine + 5-(2-Hydroxyethyl)-4-methylthiazole. Thiamine + H2O <=> 4-Amino-5-hydroxymethyl-2-methylpyrimidine + 5-(2-Hydroxyethyl)-4-methylthiazole + H+ (R02133, EC 3.5.99.2). Catalysed by thiaminase (transcriptional activator TenA): LVIS_1830.
- 4-Amino-5-aminomethyl-2-methylpyrimidine => 4-Amino-5-hydroxymethyl-2-methylpyrimidine. 4-Amino-5-aminomethyl-2-methylpyrimidine + H2O <=> 4-Amino-5-hydroxymethyl-2-methylpyrimidine + Ammonia (R09993, EC 3.5.99.2). Catalysed by thiaminase (transcriptional activator TenA): LVIS_1830.
- [Enzyme]-cysteine + L-Cysteine => [Enzyme]-S-sulfanylcysteine. [Enzyme]-cysteine + L-Cysteine <=> [Enzyme]-S-sulfanylcysteine + L-Alanine (R07460, EC 2.8.1.7). Catalysed by cysteine desulfurase: LVIS_1256, LVIS_1436.

## Modules complete in this genome
- Thiamine salvage pathway, HMP/HET => TMP (M00899)
